UDP-alpha-D-glucuronate biosynthesis in Streptomyces lonarensis

Class: Nucleotide-sugar biosynthesis. Proteins placed by automatic annotation (unreviewed entries).

Sub-pathway: UDP-alpha-D-glucuronate from UDP-alpha-D-glucose
Step 1 of 1: UDP-glucose 6-dehydrogenase (EC 1.1.1.22). Genes: HCN56_03185 (A0A7X6CXY9)
  UDP-alpha-D-glucose + 2 NAD(+) + H2O = UDP-alpha-D-glucuronate + 2 NADH + 3 H(+) [RHEA:23596]
